# MicroRNAs in cancer - Camelus bactrianus (Bactrian camel)
KEGG pathway cbai05206
Organism: Camelus bactrianus (Bactrian camel) (Eukaryotes > Animals > Mammals > Artiodactyla)
The steps and any description are KEGG's general ones. This genome's genes are matched to them by orthology.
Class: Human Diseases > Cancer: overview

MicroRNA (miRNA) is a cluster of small non-encoding RNA molecules of 21 - 23 nucleotides in length, which controls gene expression post-transcriptionally either via the degradation of target mRNAs or the inhibition of protein translation. Using high-throughput profiling, dysregulation of miRNAs has been widely observed in different stages of cancer. The upregulation (overexpression) of specific miRNAs could lead to the repression of tumor suppressor gene expression, and conversely the downregulation of specific miRNAs could result in an increase of oncogene expression; both these situations induce subsequent malignant effects on cell proliferation, differentiation, and apoptosis that lead to tumor growth and progress. The miRNA signatures of cancer observed in various studies differ significantly. These inconsistencies occur due to the differences in the study populations and methodologies used. This pathway map shows the summarized results from various studies in 9 cancers, each of which is presented in a review article.

## Genes
WNT3A (105067966): protein Wnt-3a [K00312]
WNT3 (105071486): proto-oncogene Wnt-3 [K00312]
HMOX1 (105061993): heme oxygenase 1 [K00510; EC 1.14.14.18]
DNMT1 (105068372): LOW QUALITY PROTEIN: DNA (cytosine-5)-methyltransferase 1 [K00558; EC 2.1.1.37]
PIK3CA (105063312): LOW QUALITY PROTEIN: phosphatidylinositol 4,5-bisphosphate 3-kinase catalytic subunit alpha isoform [K00922; EC 2.7.1.153]
PIK3CB (105066839): LOW QUALITY PROTEIN: phosphatidylinositol 4,5-bisphosphate 3-kinase catalytic subunit beta isoform [K00922; EC 2.7.1.153]
PIK3CD (105071167): LOW QUALITY PROTEIN: phosphatidylinositol 4,5-bisphosphate 3-kinase catalytic subunit delta isoform [K00922; EC 2.7.1.153]
PTEN (105081861): phosphatidylinositol 3,4,5-trisphosphate 3-phosphatase and dual-specificity protein phosphatase PTEN [K01110; EC 3.1.3.16, 3.1.3.48, 3.1.3.67]
PLCG1 (105071939): 1-phosphatidylinositol 4,5-bisphosphate phosphodiesterase gamma-1 [K01116; EC 3.1.4.11]
PLAU (105075359): urokinase-type plasminogen activator [K01348; EC 3.4.21.73]
MMP9 (105071885): matrix metalloproteinase-9 [K01403; EC 3.4.24.35]
GLS (105063981): glutaminase kidney isoform, mitochondrial isoform X1 [K01425; EC 3.5.1.2]
GLS2 (105075879): glutaminase liver isoform, mitochondrial isoform X1 [K01425; EC 3.5.1.2]
APC2 (105078357): adenomatous polyposis coli protein 2 [K02085]
APC (105082033): adenomatous polyposis coli protein isoform X1 [K02085]
CDK6 (105083000): cyclin-dependent kinase 6 [K02091; EC 2.7.11.22]
BCL2 (105073903): LOW QUALITY PROTEIN: apoptosis regulator Bcl-2 [K02161]
BCL2L2 (105068780): bcl-2-like protein 2 [K02163]
CASP3 (105067685): caspase-3 [K02187; EC 3.4.22.56]
FZD3 (105079117): frizzled-3 [K02329]
MCL1 (105071745): induced myeloid leukemia cell differentiation protein Mcl-1 [K02539]
NFKB1 (105067913): nuclear factor NF-kappa-B p105 subunit isoform X1 [K02580]
NOTCH1 (105069770): LOW QUALITY PROTEIN: neurogenic locus notch homolog protein 1 [K02599]
PIK3R1 (105064416): phosphatidylinositol 3-kinase regulatory subunit alpha [K02649]
PIK3R3 (105065663): phosphatidylinositol 3-kinase regulatory subunit gamma [K02649]
PIK3R2 (105082679): phosphatidylinositol 3-kinase regulatory subunit beta [K02649]
PRKCA (105063941): protein kinase C alpha type [K02677; EC 2.7.11.13]
HRAS (105069943): GTPase HRas isoform X1 [K02833]
SOS2 (105078489): son of sevenless homolog 2 [K03099]
SOS1 (105078987): son of sevenless homolog 1 [K03099]
PDGFA (105077813): platelet-derived growth factor subunit A [K04359]
EGFR (105067674): epidermal growth factor receptor [K04361; EC 2.7.10.1]
PDGFRA (105077672): platelet-derived growth factor receptor alpha [K04363; EC 2.7.10.1]
GRB2 (105065653): growth factor receptor-bound protein 2 [K04364]
RAF1 (105067475): RAF proto-oncogene serine/threonine-protein kinase isoform X1 [K04366; EC 2.7.11.1]
MAP2K1 (105069422): dual specificity mitogen-activated protein kinase kinase 1 [K04368; EC 2.7.12.2]
MAP2K2 (105078209): dual specificity mitogen-activated protein kinase kinase 2 [K04369; EC 2.7.12.2]
MAPK1 (105069349): mitogen-activated protein kinase 1 [K04371; EC 2.7.11.24]
MAPK3 (105082839): mitogen-activated protein kinase 3 [K04371; EC 2.7.11.24]
MYC (105082940): myc proto-oncogene protein [K04377]
STMN1 (105063482): stathmin [K04381]
CRKL (105070566): crk-like protein [K04438]
CRK (105071519): adapter molecule crk [K04438]
RPS6KA5 (105079861): ribosomal protein S6 kinase alpha-5 [K04445; EC 2.7.11.1]
TP53 (105077515): cellular tumor antigen p53 [K04451]
MAPK7 (105061624): LOW QUALITY PROTEIN: mitogen-activated protein kinase 7 [K04464; EC 2.7.11.24]
CREBBP (105064798): CREB-binding protein [K04498; EC 2.3.1.48]
EP300 (105073084): LOW QUALITY PROTEIN: histone acetyltransferase p300 [K04498; EC 2.3.1.48]
CCND1 (105070367): G1/S-specific cyclin-D1 [K04503]
RHOA (105080261): transforming protein RhoA [K04513]
ROCK1 (105071393): rho-associated protein kinase 1 isoform X1 [K04514; EC 2.7.11.39]
BMPR2 (105082288): bone morphogenetic protein receptor type-2 [K04671; EC 2.7.11.30]
STAT3 (105080116): signal transducer and activator of transcription 3 [K04692]
SOCS1 (105074255): suppressor of cytokine signaling 1 [K04694]
PIM1 (105064159): LOW QUALITY PROTEIN: serine/threonine-protein kinase pim-1 [K04702; EC 2.7.11.1]
ATM (105080329): serine-protein kinase ATM [K04728; EC 2.7.11.1]
ERBB2 (105073259): LOW QUALITY PROTEIN: receptor tyrosine-protein kinase erbB-2 [K05083; EC 2.7.10.1]
ERBB3 (105075904): receptor tyrosine-protein kinase erbB-3 isoform X1 [K05084; EC 2.7.10.1]
PDGFRB (105074292): platelet-derived growth factor receptor beta [K05089; EC 2.7.10.1]
FGFR3 (105072182): fibroblast growth factor receptor 3 [K05094; EC 2.7.10.1]
MET (105063149): hepatocyte growth factor receptor [K05099; EC 2.7.10.1]
VEGFA (105083818): vascular endothelial growth factor A [K05448]
EFNA1 (105068164): ephrin-A1 [K05462]
EFNA3 (105068244): ephrin-A3 [K05462]
EFNA4 (105068246): ephrin-A4 [K05462]
EFNA2 (105078356): ephrin-A2 [K05462]
EFNA5 (105082019): ephrin-A5 [K05462]
ABCB1 (105062360): multidrug resistance protein 1 [K05658; EC 7.6.2.2]
ABCC1 (105073734): multidrug resistance-associated protein 1 [K05665; EC 7.6.2.3]
PAK4 (105062831): LOW QUALITY PROTEIN: serine/threonine-protein kinase PAK 4 [K05734; EC 2.7.11.1]
RDX (105080323): radixin [K05762]
PLCG2 (105078942): 1-phosphatidylinositol 4,5-bisphosphate phosphodiesterase gamma-2 isoform X1 [K05859; EC 3.1.4.11]
CDC25B (105083026): M-phase inducer phosphatase 2 [K05866; EC 3.1.3.48]
CDC25C (105082163): M-phase inducer phosphatase 3 [K05867; EC 3.1.3.48]
HDAC1 (105066765): histone deacetylase 1 [K06067; EC 3.5.1.98]
HDAC2 (105077144): histone deacetylase 2 [K06067; EC 3.5.1.98]
TNR (105068905): tenascin-R [K06252]
TNN (105069012): tenascin-N [K06252]
TNC (105070726): LOW QUALITY PROTEIN: tenascin [K06252]
TNXB (105074122): LOW QUALITY PROTEIN: tenascin-X [K06252]
CD44 (105076509): CD44 antigen isoform X1 [K06256]
SHC1 (105068173): SHC-transforming protein 1 isoform X1 [K06279]
ITGA5 (105076384): integrin alpha-5 [K06484]
ITGB3 (105069802): integrin beta-3 [K06493]
ABL1 (105069698): tyrosine-protein kinase ABL1 [K06619; EC 2.7.10.2]
E2F3 (105061681): transcription factor E2F3 [K06620]
CDKN1B (105062235): cyclin-dependent kinase inhibitor 1B [K06624]
CDKN1A (105064166): cyclin-dependent kinase inhibitor 1 [K06625]
CCNE1 (105064984): G1/S-specific cyclin-E1 [K06626]
CCNE2 (105079607): G1/S-specific cyclin-E2 [K06626]
MDM2 (105081337): E3 ubiquitin-protein ligase Mdm2 isoform X1 [K06643; EC 2.3.2.27]
CDC25A (105083373): M-phase inducer phosphatase 1 [K06645; EC 3.1.3.48]
MTOR (105070974): serine/threonine-protein kinase mTOR [K07203; EC 2.7.11.1]
RPTOR (105065574): regulatory-associated protein of mTOR [K07204]
IKBKB (105071245): inhibitor of nuclear factor kappa-B kinase subunit beta [K07209; EC 2.7.11.10]
CYP1B1 (105078974): cytochrome P450 1B1 [K07410; EC 1.14.14.1]
CYP24A1 (105071834): 1,25-dihydroxyvitamin D(3) 24-hydroxylase, mitochondrial [K07436; EC 1.14.15.16]
VIM (105078366): vimentin [K07606]
KRAS (105062297): GTPase KRas [K07827]
NRAS (105079555): GTPase NRas [K07828]
MMP16 (105066644): matrix metalloproteinase-16 (membrane-inserted) [K07996; EC 3.4.24.-]
EZR (105077358): ezrin [K08007]
DDIT4 (105075390): DNA damage-inducible transcript 4 protein [K08270]
ST14 (105071252): suppressor of tumorigenicity 14 protein [K08670; EC 3.4.21.109]
HOXD10 (105073460): homeobox protein Hox-D10 [K09295]
ZEB1 (105071761): zinc finger E-box-binding homeobox 1 [K09299]
E2F2 (105071122): transcription factor E2F2 [K09389]
RASSF1 (105080224): ras association domain-containing protein 1 [K09850]
MDM4 (105080248): protein Mdm4 [K10127]
SERPINB5 (105073898): serpin B5 [K10139]
CCNG1 (105082625): cyclin G1 [K10145]
TP63 (105072348): tumor protein 63 isoform X1 [K10149]
CCND2 (105076506): G1/S-specific cyclin-D2 [K10151]
TPM1 (105080445): tropomyosin alpha-1 chain [K10373]
UBE2I (105064890): ubiquitin-conjugating enzyme E2 I [K10577]
BRCA1 (105080080): breast cancer type 1 susceptibility protein isoform X1 [K10605; EC 2.3.2.27]
HDAC4 (105063543): LOW QUALITY PROTEIN: histone deacetylase 4 [K11406; EC 3.5.1.98]
HDAC5 (105072557): histone deacetylase 5 isoform X1 [K11406; EC 3.5.1.98]
SIRT1 (105066389): NAD-dependent protein deacetylase sirtuin-1 [K11411; EC 2.3.1.286]
EZH2 (105068876): histone-lysine N-methyltransferase EZH2 isoform X1 [K11430; EC 2.1.1.356]
DICER1 (105079905): endoribonuclease Dicer isoform X1 [K11592; EC 3.1.26.-]
PTGS2 (105083396): prostaglandin G/H synthase 2 [K11987; EC 1.14.99.1]
TRIM71 (105072684): E3 ubiquitin-protein ligase TRIM71 [K12035; EC 2.3.2.27]
HNRNPK (105078784): heterogeneous nuclear ribonucleoprotein K isoform X1 [K12886]
TGFB2 (105083972): transforming growth factor beta-2 isoform X1 [K13376]
SLC7A1 (105066241): high affinity cationic amino acid transporter 1 [K13863]
BAK1 (105064215): bcl-2 homologous antagonist/killer isoform X1 [K14021]
SLC45A3 (105075459): solute carrier family 45 member 3 [K15379]
IRS1 (105064075): insulin receptor substrate 1 [K16172]
BCL2L11 (105072152): bcl-2-like protein 11 isoform X1 [K16341]
THBS1 (105076884): LOW QUALITY PROTEIN: thrombospondin-1 [K16857]
PDCD4 (105080727): programmed cell death protein 4 [K16865]
TIMP3 (105081331): metalloproteinase inhibitor 3 [K16866]
SPRY2 (105077874): protein sprouty homolog 2 [K17383]
PDGFB (105073106): platelet-derived growth factor subunit B [K17386]
KIF23 (105069231): kinesin-like protein KIF23 [K17387]
CDCA5 (105070665): sororin [K17390]
IGF2BP1 (105073323): insulin-like growth factor 2 mRNA-binding protein 1 isoform X1 [K17391]
DNMT3A (105063869): DNA (cytosine-5)-methyltransferase 3A [K17398; EC 2.1.1.37]
ZFPM2 (105069647): zinc finger protein ZFPM2 [K17442]
SHC4 (105077007): SHC-transforming protein 4 [K17449]
E2F1 (105073627): transcription factor E2F1 [K17454]
BMF (105076889): Bcl-2-modifying factor [K17460]
RECK (105067546): reversion-inducing-cysteine-rich protein with kazal motifs [K17461]
PRKCE (105079021): protein kinase C epsilon type [K18050; EC 2.7.11.13]
PRKCB (105073669): LOW QUALITY PROTEIN: protein kinase C beta type [K19662; EC 2.7.11.13]
PRKCG (105074322): protein kinase C gamma type [K19663; EC 2.7.11.13]
NOTCH2 (105079218): neurogenic locus notch homolog protein 2 [K20994]
NOTCH3 (105074562): neurogenic locus notch homolog protein 3 [K20995]
NOTCH4 (105074120): neurogenic locus notch homolog protein 4 [K20996]
FSCN1 (105077465): fascin [K23551]
ZEB2 (105083379): zinc finger E-box-binding homeobox 2 [K23560]
SOX4 (105061680): transcription factor SOX-4 [K23581]
FOXP1 (105081428): forkhead box protein P1 isoform X1 [K23582]
